# Glutathione metabolism - Verrucosispora sp. NA02020
KEGG pathway ver00480
Organism: Verrucosispora sp. NA02020 (Prokaryotes > Bacteria > Actinomycetota > Micromonospora)
Genes are placed on KEGG's reference pathway by orthology. The organism may not use every step.
Class: Metabolism > Metabolism of other amino acids

## Reactions
L-Glutamate => gamma-L-Glutamyl-L-cysteine. ATP + L-Glutamate + L-Cysteine <=> ADP + Orthophosphate + gamma-L-Glutamyl-L-cysteine (R00894, EC 6.3.2.2). Catalysed by glutamate---cysteine ligase: HUT12_20345; glutamate---cysteine ligase / carboxylate-amine ligase: HUT12_11685, HUT12_26995.
5-Oxoproline => L-Glutamate. ATP + 5-Oxoproline + 2 H2O <=> ADP + Orthophosphate + L-Glutamate (R00251, EC 3.5.2.9). Catalysed by 5-oxoprolinase (ATP-hydrolysing) subunit A: HUT12_00555.
Glutathione => Glutathione disulfide. Hydrogen peroxide + 2 Glutathione <=> Glutathione disulfide + 2 H2O (R00274, EC 1.11.1.9). Catalysed by glutathione peroxidase: HUT12_24525.
Glutathione => Cys-Gly + L-Glutamate. Glutathione + H2O <=> Cys-Gly + L-Glutamate (R00494, EC 3.4.19.13). Catalysed by gamma-glutamyltranspeptidase / glutathione hydrolase: HUT12_30460.
Cys-Gly => Glycine + L-Cysteine. Cys-Gly + H2O <=> L-Cysteine + Glycine (R00899, EC 3.4.11.1, 3.4.11.2). Catalysed by leucyl aminopeptidase: HUT12_03645, HUT12_24865; aminopeptidase N: pepN (HUT12_26015), pepN (HUT12_29300).
Glutathione + L-Amino acid => (5-L-Glutamyl)-L-amino acid + Cys-Gly. Glutathione + L-Amino acid <=> Cys-Gly + (5-L-Glutamyl)-L-amino acid (R01262, EC 2.3.2.2). Catalysed by gamma-glutamyltranspeptidase / glutathione hydrolase: HUT12_30460.
R-S-Glutathione => R-S-Cysteinylglycine + L-Glutamate. R-S-Glutathione + H2O <=> R-S-Cysteinylglycine + L-Glutamate (R03916, EC 2.3.2.2). Catalysed by gamma-glutamyltranspeptidase / glutathione hydrolase: HUT12_30460.
R-S-Cysteinylglycine => S-Substituted L-cysteine + Glycine. R-S-Cysteinylglycine + H2O <=> S-Substituted L-cysteine + Glycine (R04951, EC 3.4.11.1, 3.4.11.2). Catalysed by leucyl aminopeptidase: HUT12_03645, HUT12_24865; aminopeptidase N: pepN.
NADP+ => NADPH. Isocitrate + NADP+ <=> 2-Oxoglutarate + CO2 + NADPH + H+ (R00267, EC 1.1.1.42). Catalysed by isocitrate dehydrogenase: HUT12_27740.
NADP+ => NADPH. 6-Phospho-D-gluconate + NADP+ <=> D-Ribulose 5-phosphate + CO2 + NADPH + H+ (R01528, EC 1.1.1.44). Catalysed by 6-phosphogluconate dehydrogenase: gndA (HUT12_29095), gnd (HUT12_32125).
NADP+ => NADPH. beta-D-Glucose 6-phosphate + NADP+ <=> D-Glucono-1,5-lactone 6-phosphate + NADPH + H+ (R02736, EC 1.1.1.363, 1.1.1.49). Catalysed by glucose-6-phosphate 1-dehydrogenase: HUT12_15965, HUT12_22700.
